Rathayibacter sp. VKM Ac-2805
=============================

Carbohydrate-active enzymes of this genome, by CAZy family (locus or protein name [GenBank protein]).
Taxonomy ID: 2609258
Lineage: cellular organisms; Bacteria; Bacillati; Actinomycetota; Actinomycetes; Micrococcales; Microbacteriaceae; Rathayibacter; unclassified Rathayibacter
Glycoside Hydrolases (GH) in 64 proteins; GlycosylTransferases (GT) in 61 proteins; Polysaccharide Lyases (PL) in 2 proteins; Carbohydrate Esterases (CE) in 5 proteins; Carbohydrate-Binding Modules (CBM) in 15 proteins

GH1
  GSU40_05415 [QHC73180.1]
  GSU40_12975 [QHC74515.1]
  GSU40_03320 [QHC72825.1]
GH2
  GSU40_02525 [QHC72683.1]
  GSU40_03725 [QHC75279.1]
  GSU40_01785 [QHC75244.1]
GH3
  GSU40_02695 [QHC72717.1]
  GSU40_02505 [QHC72679.1]
  GSU40_15425 (fragment) [QHC75500.1]
GH5
  GSU40_10420 [QHC74055.1]
GH5+CBM23
  GSU40_01765 [QHC72548.1]
GH10
  GSU40_13305 [QHC74575.1]
GH13
  GSU40_06165 [QHC73309.1]
  GSU40_13730 [QHC74647.1]
  GSU40_03910 [QHC72925.1]
  GSU40_07800 (TreY) [QHC73593.1]
  GSU40_05615 [QHC75325.1]
  GSU40_08695 [QHC75386.1]
  GSU40_01535 [QHC72511.1]
  GSU40_07750 (TreS) [QHC73583.1]
GH15
  GSU40_03800 [QHC72906.1]
  GSU40_05800 [QHC73243.1]
GH27
  GSU40_02705 [QHC75257.1]
GH30+CBM13
  GSU40_15310 [QHC74932.1]
GH31
  GSU40_04745 (YicI) [QHC73066.1]
  GSU40_07960 [QHC75373.1]
GH32
  GSU40_16715 [QHC75189.1]
GH32+GH32+CBM38+CBM38
  GSU40_00390 [QHC75217.1]
GH35
  GSU40_15350 [QHC74940.1]
GH36
  GSU40_02715 [QHC72719.1]
  GSU40_15990 [QHC75056.1]
GH38
  GSU40_01715 [QHC72540.1]
GH39
  GSU40_00355 [QHC72302.1]
GH39+CBM35+CBM35+CBM35
  GSU40_08010 [QHC73629.1]
GH42
  GSU40_02400 [QHC72659.1]
  GSU40_02430 [QHC72665.1]
GH43
  GSU40_16015 [QHC75060.1]
  GSU40_13310 [QHC74576.1]
  GSU40_01820 [QHC72555.1]
  GSU40_14820 [QHC74845.1]
  GSU40_04460 [QHC73015.1]
GH43+CBM13+CBM13
  GSU40_14825 [QHC74846.1]
GH43+CBM22+CBM91
  GSU40_02875 [QHC72749.1]
GH43+GH43
  GSU40_15045 [QHC74883.1]
GH51
  GSU40_14325 [QHC74757.1]
  GSU40_02710 [QHC75258.1]
GH65
  GSU40_00935 [QHC72410.1]
GH76
  GSU40_03080 [QHC72781.1]
GH92
  GSU40_03440 (fragment) [QHC72846.1]
GH95
  GSU40_02735 [QHC72723.1]
GH114
  GSU40_09560 [QHC73900.1]
GH127
  GSU40_16670 [QHC75181.1]
GH130
  GSU40_16420 [QHC75136.1]
GH146
  GSU40_02720 [QHC72720.1]
  GSU40_14780 [QHC74837.1]
GH176
  GSU40_01295 [QHC72468.1]
GHnc
  GSU40_02495 [QHC72677.1]
  GSU40_03885 [QHC72921.1]
GT1
  GSU40_11810 [QHC74303.1]
  GSU40_01430 [QHC72492.1]
GT2
  GSU40_11825 [QHC74306.1]
  GSU40_11280 [QHC74209.1]
  GSU40_14455 [QHC74779.1]
  GSU40_09460 [QHC73885.1]
  GSU40_05600 [QHC75324.1]
  GSU40_10350 [QHC74041.1]
  GSU40_15480 [QHC74964.1]
  GSU40_11290 [QHC75432.1]
  GSU40_00395 [QHC72307.1]
GT4
  GSU40_04325 [QHC72992.1]
  GSU40_11225 [QHC74199.1]
  GSU40_11245 [QHC74203.1]
  GSU40_03585 [QHC72871.1]
  GSU40_10385 [QHC74048.1]
  GSU40_10355 [QHC74042.1]
  GSU40_11455 [QHC74239.1]
  GSU40_15160 [QHC74905.1]
  GSU40_11305 [QHC75433.1]
  GSU40_07760 [QHC73585.1]
  GSU40_10340 [QHC74039.1]
  GSU40_00410 [QHC75218.1]
  GSU40_11265 [QHC74206.1]
  GSU40_03445 [QHC72847.1]
  GSU40_14425 [QHC74773.1]
  GSU40_10335 [QHC74038.1]
  GSU40_15170 [QHC75499.1]
  GSU40_07720 (GlgA) [QHC73578.1]
  GSU40_05955 [QHC75332.1]
  GSU40_09485 [QHC73888.1]
  GSU40_14460 [QHC74780.1]
  GSU40_01425 [QHC72491.1]
  GSU40_11240 [QHC74202.1]
  GSU40_00400 [QHC72308.1]
GT9
  GSU40_05935 [QHC73269.1]
  GSU40_05965 [QHC73273.1]
  GSU40_05975 [QHC73275.1]
GT20
  GSU40_05825 [QHC73248.1]
GT26
  GSU40_10345 [QHC74040.1]
  GSU40_10380 [QHC74047.1]
GT28
  GSU40_06920 (MurG) [QHC73435.1]
GT35
  GSU40_08690 (GlgP) [QHC73747.1]
GT39
  GSU40_05225 [QHC75315.1]
GT51
  GSU40_09855 [QHC73953.1]
  GSU40_03640 [QHC72882.1]
  GSU40_04410 [QHC75301.1]
  GSU40_03635 [QHC72881.1]
  GSU40_04925 [QHC73096.1]
GT83
  GSU40_11600 [QHC74265.1]
GT94
  GSU40_10390 (fragment) [QHC74049.1]
  GSU40_14475 [QHC74783.1]
GT119
  GSU40_06915 (FtsW) [QHC73434.1]
  GSU40_00130 [QHC72265.1]
GTnc
  GSU40_14490 [QHC74786.1]
  GSU40_11185 [QHC74191.1]
  GSU40_05610 [QHC73214.1]
  GSU40_05920 [QHC73266.1]
  GSU40_05960 [QHC73272.1]
  GSU40_10545 [QHC75416.1]
  GSU40_04210 [QHC72975.1]
PL8
  GSU40_02015 [QHC72592.1]
PL31
  GSU40_14435 [QHC74775.1]
CE7
  GSU40_01660 [QHC72531.1]
  GSU40_15075 [QHC74889.1]
CE9
  GSU40_08050 [QHC73635.1]
CE14
  GSU40_10815 (McA) [QHC75424.1]
  GSU40_10575 [QHC74082.1]
CBM6
  GSU40_14595 [QHC74803.1]
CBM22+GH43+CBM6
  GSU40_02880 [QHC75261.1]
CBM48+GH13
  GSU40_08700 (GlgB) [QHC75387.1]
  GSU40_13985 (GlgX) [QHC74696.1]
  GSU40_08680 (GlgX) [QHC73745.1]
  GSU40_07795 (GlgX) [QHC73592.1]
  GSU40_07805 (TreZ) [QHC75369.1]